# Aminoacyl-tRNA biosynthesis - Parelusimicrobium proximum
KEGG pathway pprx00970
Organism: Parelusimicrobium proximum (Prokaryotes > Bacteria > Elusimicrobiota > Parelusimicrobium)
Genes are placed on KEGG's reference pathway by orthology. The organism may not use every step.
Only part of this genome's gene assignments is listed here.
Class: Genetic Information Processing > Translation

Reactions
  Glycine => Glycyl-tRNA(Gly). ATP + Glycine + tRNA(Gly) <=> AMP + Diphosphate + Glycyl-tRNA(Gly) (R03654, EC 6.1.1.14). Catalysed by glycyl-tRNA synthetase alpha chain: Dip518_000792.
  L-Proline => L-Prolyl-tRNA(Pro). ATP + L-Proline + tRNA(Pro) <=> AMP + Diphosphate + L-Prolyl-tRNA(Pro) (R03661, EC 6.1.1.15). Catalysed by prolyl-tRNA synthetase: Dip518_000157.

Other genes on the map
  Dip518_001636: tRNA-Cys [K14222]
  Dip518_001640: tRNA-Tyr [K14236]
